Pyridoxine 5'-phosphate biosynthesis in Mannheimia varigena USDA-ARS-USMARC-1296

Class: Cofactor biosynthesis. Proteins placed by automatic annotation (unreviewed entries).

Sub-pathway: pyridoxine 5'-phosphate from D-erythrose 4-phosphate
Step 3 of 5: phosphoserine transaminase (EC 2.6.1.52). Genes: serC (X808_9790, W0QB31)
  4-(phosphooxy)-L-threonine + 2-oxoglutarate = (R)-3-hydroxy-2-oxo-4-phosphooxybutanoate + L-glutamate [RHEA:16573]
  O-phospho-L-serine + 2-oxoglutarate = 3-phosphooxypyruvate + L-glutamate [RHEA:14329]
